Thiosulfate Disproportionation III (SMP0477813)

Organism: Bacteroides sp. D22
Category: Metabolite Pathway / Metabolic
Propagated by homology from SMP0002072

Proteins
Oxidoreductase; Uncharacterized protein; Putrescine transport system permease protein potI; Spermidine/putrescine import ATP-binding protein PotA

Genes in the diagram
HMPREF0106_02895, HMPREF0106_02753, HMPREF0106_02487, HMPREF0106_04335, potA

Compounds and other labels in the diagram
Adenosine diphosphate; Adenosine triphosphate; Disulfide ; Hydrogen cyanide; Hydrogen Ion; Phosphate; Protein; Pyridine; Sulfite; Thiocyanate; Thiosulfate; Water

Summary
Thiosulfate sulfurtransferase (also known as rhodanese) can facilitate the transfer of a sulfur atom from sulfur donors to nucleophilic sulfur acceptors, and it has been found in many major phyla (prokaryotic and eukaryotic). The role of thiosulfate sulfurtransferase might be the detoxification of cyanide in both bacteria and mammals, or it might also involve in formation of prosthetic groups in iron-sulfur proteins. In this pathway, thiosulfate and hydrogen cyanide have been catalyzed by thiosulfate sulfurtransferase to form thiocyanate and sulfite. Sulfite is used in later sulfur metabolism.